AGORA2 Alistipes timonensis ERR2221390: Pyrimidine catabolism
Organism: Alistipes timonensis ERR2221390
8 reactions and 4 genes.

1. DCMP Deaminase (DCMPDA), EC 3.5.4.12
   dCMP + H2O + H+ <=> dUMP + Ammonium  (cytosol)
   Genes: ERR2221390.contigs.RAST.CDS.983

2. 5-Nucleotidase (dUMP) (NTD1), EC 3.1.3.5, 3.1.3.89
   dUMP + H2O => Deoxyuridine + phosphate  (cytosol)
   Genes: ERR2221390.contigs.RAST.CDS.800 or ERR2221390.contigs.RAST.CDS.1940

3. 5-Nucleotidase (UMP) (NTD2), EC 3.1.3.5
   H2O + UMP => phosphate + Uridine  (cytosol)
   Genes: ERR2221390.contigs.RAST.CDS.800

4. 5-Nucleotidase (dCMP) (NTD3), EC 3.1.3.5, 3.1.3.89
   dCMP + H2O => Deoxycytidine + phosphate  (cytosol)
   Genes: ERR2221390.contigs.RAST.CDS.800

5. Deoxycytidine Deaminase (DCYTD), EC 3.5.4.5
   Deoxycytidine + H2O + H+ => Deoxyuridine + Ammonium  (cytosol)
   Genes: ERR2221390.contigs.RAST.CDS.1973

6. 5-Nucleotidase (CMP) (NTD4), EC 3.1.3.5, 3.1.3.91
   CMP + H2O => Cytidine + phosphate  (cytosol)
   Genes: ERR2221390.contigs.RAST.CDS.800

7. Cytidine Deaminase (CYTD), EC 3.5.4.5
   Cytidine + H2O + H+ => Ammonium + Uridine  (cytosol)
   Genes: ERR2221390.contigs.RAST.CDS.1973

8. 5-Nucleotidase (dTMP) (NTD5), EC 3.1.3.35, 3.1.3.5, 3.1.3.89
   dTMP + H2O => phosphate + Thymidine  (cytosol)
   Genes: ERR2221390.contigs.RAST.CDS.800